A KEGG organism pathway
Organism: Nonomuraea phyllanthi (Prokaryotes > Bacteria > Actinomycetota > Nonomuraea)
Projected from a reference pathway through KEGG orthologs, so not all of it need apply to this organism.

Reactions:
UDP-N-acetyl-alpha-D-glucosamine => UDP-N-acetyl-3-(1-carboxyvinyl)-D-glucosamine. Phosphoenolpyruvate + UDP-N-acetyl-alpha-D-glucosamine <=> UDP-N-acetyl-3-(1-carboxyvinyl)-D-glucosamine + Orthophosphate (R00660, EC 2.5.1.7). Catalysed by UDP-N-acetylglucosamine 1-carboxyvinyltransferase: murA (GBF35_01480), murA (GBF35_18465), GBF35_26305.
UDP-N-acetyl-3-(1-carboxyvinyl)-D-glucosamine => UDP-N-acetylmuramate. UDP-N-acetylmuramate + NAD+ <=> UDP-N-acetyl-3-(1-carboxyvinyl)-D-glucosamine + NADH + H+ (R03191, EC 1.3.1.98). Catalysed by UDP-N-acetylmuramate dehydrogenase: GBF35_03405.
UDP-N-acetylmuramate => UDP-N-acetylmuramoyl-L-alanine. ATP + UDP-N-acetylmuramate + L-Alanine <=> ADP + Orthophosphate + UDP-N-acetylmuramoyl-L-alanine (R03193, EC 6.3.2.8). Catalysed by UDP-N-acetylmuramate--alanine ligase: GBF35_18340.
UDP-N-acetylmuramoyl-L-alanine => UDP-N-acetylmuramoyl-L-alanyl-D-glutamate. ATP + UDP-N-acetylmuramoyl-L-alanine + D-Glutamate <=> ADP + Orthophosphate + UDP-N-acetylmuramoyl-L-alanyl-D-glutamate (R02783, EC 6.3.2.9). Catalysed by UDP-N-acetylmuramoylalanine--D-glutamate ligase: GBF35_18325.
UDP-N-acetylmuramoyl-L-alanyl-gamma-D-glutamyl-L-lysine + D-Alanyl-D-alanine => UDPMurNAc(oyl-L-Ala-D-gamma-Glu-L-Lys-D-Ala-D-Ala). ATP + UDP-N-acetylmuramoyl-L-alanyl-gamma-D-glutamyl-L-lysine + D-Alanyl-D-alanine <=> ADP + Orthophosphate + UDPMurNAc(oyl-L-Ala-D-gamma-Glu-L-Lys-D-Ala-D-Ala) (R04573, EC 6.3.2.10). Catalysed by UDP-N-acetylmuramoyl-tripeptide--D-alanyl-D-alanine ligase: murF (GBF35_15555).
UDPMurNAc(oyl-L-Ala-D-gamma-Glu-L-Lys-D-Ala-D-Ala) + di-trans,poly-cis-Undecaprenyl phosphate => MurAc(oyl-L-Ala-D-gamma-Glu-L-Lys-D-Ala-D-Ala)-diphospho-undecaprenol. UDPMurNAc(oyl-L-Ala-D-gamma-Glu-L-Lys-D-Ala-D-Ala) + di-trans,poly-cis-Undecaprenyl phosphate <=> UMP + MurAc(oyl-L-Ala-D-gamma-Glu-L-Lys-D-Ala-D-Ala)-diphospho-undecaprenol (R05629, EC 2.7.8.13). Catalysed by phospho-N-acetylmuramoyl-pentapeptide-transferase: GBF35_18320.
MurAc(oyl-L-Ala-D-gamma-Glu-L-Lys-D-Ala-D-Ala)-diphospho-undecaprenol => Undecaprenyl-diphospho-N-acetylmuramoyl-(N-acetylglucosamine)-L-alanyl-gamma-D-glutamyl-L-lysyl-D-alanyl-D-alanine. MurAc(oyl-L-Ala-D-gamma-Glu-L-Lys-D-Ala-D-Ala)-diphospho-undecaprenol + UDP-N-acetyl-alpha-D-glucosamine <=> Undecaprenyl-diphospho-N-acetylmuramoyl-(N-acetylglucosamine)-L-alanyl-gamma-D-glutamyl-L-lysyl-D-alanyl-D-alanine + UDP (R05662, EC 2.4.1.227). Catalysed by UDP-N-acetylglucosamine--N-acetylmuramyl-(pentapeptide) pyrophosphoryl-undecaprenol N-acetylglucosamine transferase: murG (GBF35_18335), GBF35_21675.
Undecaprenyl-diphospho-N-acetylmuramoyl-(N-acetylglucosamine)-L-alanyl-gamma-D-glutamyl-L-lysyl-D-alanyl-D-alanine => Undecaprenyl-diphospho-N-acetylmuramoyl-(N-acetylglucosamine)-L-alanyl-D-isoglutaminyl-L-lysyl-D-alanyl-D-alanine. ATP + Undecaprenyl-diphospho-N-acetylmuramoyl-(N-acetylglucosamine)-L-alanyl-gamma-D-glutamyl-L-lysyl-D-alanyl-D-alanine + Ammonia <=> ADP + Orthophosphate + Undecaprenyl-diphospho-N-acetylmuramoyl-(N-acetylglucosamine)-L-alanyl-D-isoglutaminyl-L-lysyl-D-alanyl-D-alanine (R05030, EC 6.3.5.13). Catalysed by lipid II isoglutaminyl synthase (glutamine-hydrolysing): GBF35_04005; lipid II isoglutaminyl synthase (glutamine-hydrolysing): GBF35_04000.
UDP-N-acetylmuramoyl-L-alanyl-D-glutamate => UDP-N-acetylmuramoyl-L-alanyl-gamma-D-glutamyl-meso-2,6-diaminopimelate. ATP + UDP-N-acetylmuramoyl-L-alanyl-D-glutamate + meso-2,6-Diaminoheptanedioate <=> ADP + Orthophosphate + UDP-N-acetylmuramoyl-L-alanyl-gamma-D-glutamyl-meso-2,6-diaminopimelate (R02788, EC 6.3.2.13). Catalysed by UDP-N-acetylmuramoyl-L-alanyl-D-glutamate--2,6-diaminopimelate ligase: GBF35_18310.
UDP-N-acetylmuramoyl-L-alanyl-gamma-D-glutamyl-meso-2,6-diaminopimelate + D-Alanyl-D-alanine => UDP-N-acetylmuramoyl-L-alanyl-D-glutamyl-6-carboxy-L-lysyl-D-alanyl-D-alanine. ATP + UDP-N-acetylmuramoyl-L-alanyl-gamma-D-glutamyl-meso-2,6-diaminopimelate + D-Alanyl-D-alanine <=> ADP + Orthophosphate + UDP-N-acetylmuramoyl-L-alanyl-D-glutamyl-6-carboxy-L-lysyl-D-alanyl-D-alanine (R04617, EC 6.3.2.10). Catalysed by UDP-N-acetylmuramoyl-tripeptide--D-alanyl-D-alanine ligase: murF.
UDP-N-acetylmuramoyl-L-alanyl-D-glutamyl-6-carboxy-L-lysyl-D-alanyl-D-alanine + di-trans,poly-cis-Undecaprenyl phosphate => Undecaprenyl-diphospho-N-acetylmuramoyl-L-alanyl-D-glutamyl-meso-2,6-diaminopimeloyl-D-alanyl-D-alanine. UDP-N-acetylmuramoyl-L-alanyl-D-glutamyl-6-carboxy-L-lysyl-D-alanyl-D-alanine + di-trans,poly-cis-Undecaprenyl phosphate <=> UMP + Undecaprenyl-diphospho-N-acetylmuramoyl-L-alanyl-D-glutamyl-meso-2,6-diaminopimeloyl-D-alanyl-D-alanine (R05630, EC 2.7.8.13). Catalysed by phospho-N-acetylmuramoyl-pentapeptide-transferase: GBF35_18320.
Undecaprenyl-diphospho-N-acetylmuramoyl-L-alanyl-D-glutamyl-meso-2,6-diaminopimeloyl-D-alanyl-D-alanine => Undecaprenyl-diphospho-N-acetylmuramoyl-(N-acetylglucosamine)-L-alanyl-D-glutamyl-meso-2,6-diaminopimeloyl-D-alanyl-D-alanine. Undecaprenyl-diphospho-N-acetylmuramoyl-L-alanyl-D-glutamyl-meso-2,6-diaminopimeloyl-D-alanyl-D-alanine + UDP-N-acetyl-alpha-D-glucosamine <=> Undecaprenyl-diphospho-N-acetylmuramoyl-(N-acetylglucosamine)-L-alanyl-D-glutamyl-meso-2,6-diaminopimeloyl-D-alanyl-D-alanine + UDP (R05032, EC 2.4.1.227). Catalysed by UDP-N-acetylglucosamine--N-acetylmuramyl-(pentapeptide) pyrophosphoryl-undecaprenol N-acetylglucosamine transferase: murG, GBF35_21675.
UDP-N-acetyl-3-(1-carboxyvinyl)-D-glucosamine => UDP-N-acetylmuramate. UDP-N-acetylmuramate + NADP+ <=> UDP-N-acetyl-3-(1-carboxyvinyl)-D-glucosamine + NADPH + H+ (R03192, EC 1.3.1.98). Catalysed by UDP-N-acetylmuramate dehydrogenase: GBF35_03405.
D-Alanine <=> D-Alanyl-D-alanine. ATP + 2 D-Alanine <=> ADP + Orthophosphate + D-Alanyl-D-alanine (R01150, EC 6.3.2.4). Catalysed by D-alanine-D-alanine ligase: GBF35_15550, GBF35_42500, GBF35_51520.
trans,trans-Farnesyl diphosphate => di-trans,poly-cis-Undecaprenyl diphosphate. trans,trans-Farnesyl diphosphate + 8 Isopentenyl diphosphate <=> di-trans,poly-cis-Undecaprenyl diphosphate + 8 Diphosphate (R06447, EC 2.5.1.31). Catalysed by undecaprenyl diphosphate synthase: uppS (GBF35_00495).
di-trans,poly-cis-Undecaprenyl diphosphate => di-trans,poly-cis-Undecaprenyl phosphate. di-trans,poly-cis-Undecaprenyl diphosphate + H2O <=> di-trans,poly-cis-Undecaprenyl phosphate + Orthophosphate (R05627, EC 3.6.1.27). Catalysed by undecaprenyl-diphosphatase: GBF35_03470.

Other genes on the map:
GBF35_00775: FtsW/RodA/SpoVE family cell cycle protein [K03588; EC 2.4.99.28]
ftsW (GBF35_18330): putative lipid II flippase FtsW [K03588; EC 2.4.99.28]
rodA (GBF35_34025): rod shape-determining protein RodA [K05837; EC 2.4.99.28]
rodA (GBF35_39055): rod shape-determining protein RodA [K05837; EC 2.4.99.28]
mrdA (GBF35_34020): penicillin-binding protein 2 [K05515; EC 3.4.16.4]
mrdA (GBF35_39060): penicillin-binding protein 2 [K05515; EC 3.4.16.4]
GBF35_18305: penicillin-binding protein 2 [K03587; EC 3.4.16.4]
GBF35_00770: penicillin-binding protein 2 [K05364]
GBF35_42275: penicillin-binding protein 2 [K05364]
GBF35_05715: D-alanyl-D-alanine carboxypeptidase [K07258; EC 3.4.16.4]
GBF35_34380: D-alanyl-D-alanine carboxypeptidase [K07258; EC 3.4.16.4]
GBF35_41445: D-alanyl-D-alanine carboxypeptidase [K07258; EC 3.4.16.4]
dacB (GBF35_42780): D-alanyl-D-alanine carboxypeptidase/D-alanyl-D-alanine-endopeptidase [K07259; EC 3.4.16.4, 3.4.21.-]
dacB (GBF35_50260): D-alanyl-D-alanine carboxypeptidase/D-alanyl-D-alanine-endopeptidase [K07259; EC 3.4.16.4, 3.4.21.-]
vanY (GBF35_15565): VanY-like protein [K07260; EC 3.4.17.14]
GBF35_48590: peptidase M15 [K07260; EC 3.4.17.14]
GBF35_33445: serine hydrolase
GBF35_45720: peptidase M15 [K07260; EC 3.4.17.14]

This pathway is Peptidoglycan biosynthesis - Nonomuraea phyllanthi.
KEGG pathway now00550
Class: Metabolism > Glycan biosynthesis and metabolism
